One subsystem of EMBL GEMs Actinopolyspora xinjiangensis DSM 46732, a genome-scale metabolic model of Actinopolyspora xinjiangensis DSM 46732: 45 reactions and 1 gene.
The model file names no subsystems; reactions are grouped by the subsystem or pathway that their identifiers have in BiGG, VMH, KEGG or MetaCyc, so a group may be only a fragment of its pathway.

1. 3 hydroxyphenylacetic acid transport via diffusion extracellular to periplasm
   3 Hydroxyphenylacetic acid [extracellular space] <=> 3 Hydroxyphenylacetic acid [periplasm]
   Genes: WP_092601062.1

2. N-Acetyl-D-glucosamine transport via diffusion (extracellular to periplasm)
   N-Acetyl-D-glucosamine [extracellular space] <=> N-Acetyl-D-glucosamine [periplasm]

3. L-alanine transport via diffusion (extracellular to periplasm)
   L-Alanine [extracellular space] <=> L-Alanine [periplasm]

4. GlcNAc-anhMurNAc transport via diffusion (extracellular to periplasm)
   N-Acetyl-D-glucosamine(anhydrous)N-Acetylmuramic acid [extracellular space] <=> N-Acetyl-D-glucosamine(anhydrous)N-Acetylmuramic acid [periplasm]

5. L-arabinose transport via diffusion (extracellular to periplasm)
   L-Arabinose [extracellular space] <=> L-Arabinose [periplasm]

6. L-arginine transport via diffusion (extracellular to periplasm)
   L-Arginine [extracellular space] <=> L-Arginine [periplasm]

7. Arsenite transport via diffusion (extracellular to periplasm)
   Arsenite [extracellular space] <=> Arsenite [periplasm]

8. L-aspartate transport via diffusion (extracellular to periplasm)
   L-Aspartate [extracellular space] <=> L-Aspartate [periplasm]

9. Beta-alanine transport via diffusion (extracellular to periplasm)
   Beta-Alanine [extracellular space] <=> Beta-Alanine [periplasm]

10. L-Cysteinylglycine transport via diffusion (extracellular to periplasm)
   Cys-Gly [extracellular space] <=> Cys-Gly [periplasm]

11. Choline transport via diffusion (extracellular to periplasm)
   Choline [extracellular space] <=> Choline [periplasm]

12. Cellobiose transport transport via diffusion extracellular to periplasm
   Cellobiose [extracellular space] <=> Cellobiose [periplasm]
   Genes: WP_092601062.1

13. Cellobiose transport via permease
   Cellobiose [periplasm] => Cellobiose [cytosol]

14. Chloride (Cl-1) transport via diffusion (extracellular to periplasm)
   Chloride [extracellular space] <=> Chloride [periplasm]

15. Copper (Cu+1) transport via diffusion (extracellular to periplasm)
   Cu+ [extracellular space] <=> Cu+ [periplasm]

16. D-arabinose transport via diffusion (extracellular to periplasm)
   D Arabinose [extracellular space] <=> D Arabinose [periplasm]
   Genes: WP_092601062.1

17. Decanoate transport via diffusion (extracellular to periplasm)
   Decanoate (n-C10:0) [extracellular space] <=> Decanoate (n-C10:0) [periplasm]

18. D-lactate transport via diffusion (extracellular to periplasm)
   D-Lactate [extracellular space] <=> D-Lactate [periplasm]

19. D-serine transport via diffusion (extracellular to periplasm)
   D-Serine [extracellular space] <=> D-Serine [periplasm]

20. Iron (II) transport via diffusion (extracellular to periplasm)
   Fe2+ [extracellular space] <=> Fe2+ [periplasm]

21. D-fructose transport via diffusion (extracellular to periplasm)
   D-Fructose [extracellular space] <=> D-Fructose [periplasm]

22. Fumarate transport via diffusion (extracellular to periplasm)
   Fumarate [extracellular space] <=> Fumarate [periplasm]

23. Glycerophoglycerol transport via diffusion (extracellular to periplasm)
   Glycerophosphoglycerol [extracellular space] <=> Glycerophosphoglycerol [periplasm]

24. D-galactose transport via diffusion (extracellular to periplasm)
   D-Galactose [extracellular space] <=> D-Galactose [periplasm]

25. Glucose transport via diffusion (extracellular to periplasm)
   D-Glucose [extracellular space] <=> D-Glucose [periplasm]

26. Glycerol-3-phosphate transport via diffusion (extracellular to periplasm)
   Glycerol 3-phosphate [extracellular space] <=> Glycerol 3-phosphate [periplasm]

27. Glycine transport via diffusion (extracellular to periplasm)
   Glycine [extracellular space] <=> Glycine [periplasm]

28. H2O transport via diffusion (extracellular to periplasm)
   H2O [extracellular space] <=> H2O [periplasm]
   Genes: none (spontaneous)

29. Inositol transport via diffusion (extracellular to periplasm)
   Myo-Inositol [extracellular space] <=> Myo-Inositol [periplasm]

30. Malate transport via diffusion (extracellular to periplasm)
   L-Malate [extracellular space] <=> L-Malate [periplasm]

31. Melibiose transport via diffusion (extracellular to periplasm)
   Melibiose [extracellular space] <=> Melibiose [periplasm]

32. Magnesium (Mg+2) transport via diffusion (extracellular to periplasm)
   Magnesium [extracellular space] <=> Magnesium [periplasm]

33. Molybdate transport via diffusion (extracellular to periplasm)
   Molybdate [extracellular space] <=> Molybdate [periplasm]

34. Ammonia transport via diffusion (extracellular to periplasm)
   Ammonium [extracellular space] <=> Ammonium [periplasm]
   Genes: none (spontaneous)

35. Octanoate transport via diffusion (extracellular to periplasm)
   Octanoate (n-C8:0) [extracellular space] <=> Octanoate (n-C8:0) [periplasm]

36. L-phenylalanine transport via diffusion (extracellular to periplasm)
   L-Phenylalanine [extracellular space] <=> L-Phenylalanine [periplasm]

37. Propionate transport via diffusion
   Propionate (n-C3:0) [extracellular space] <=> Propionate (n-C3:0) [periplasm]

38. L-Prolinylglycine transport via diffusion (extracellular to periplasm)
   L-Prolinylglycine [extracellular space] <=> L-Prolinylglycine [periplasm]

39. Ribose transport via diffusion (extracellular to periplasm)
   D-Ribose [extracellular space] <=> D-Ribose [periplasm]

40. Shikimate transport via diffusion (extracellular to periplasm)
   Shikimate [extracellular space] <=> Shikimate [periplasm]

41. Succinate transport via diffusion (extracellular to periplasm)
   Succinate [extracellular space] <=> Succinate [periplasm]

42. D-tartrate transport via diffusion (extracellular to periplasm)
   D-tartrate [extracellular space] <=> D-tartrate [periplasm]

43. L-threonine transport via diffusion (extracellular to periplasm)
   L-Threonine [extracellular space] <=> L-Threonine [periplasm]

44. L-tryptophan transport via diffusion (extracellular to periplasm)
   L-Tryptophan [extracellular space] <=> L-Tryptophan [periplasm]

45. Uracil transport via diffusion (extracellular to periplasm)
   Uracil [extracellular space] <=> Uracil [periplasm]

Subsystem: Transport, Outer Membrane Porin